One subsystem of AGORA2 Bacteroides uniformis ERR2221281, a genome-scale metabolic model of Bacteroides uniformis ERR2221281, version 2.01: 12 reactions and 12 genes.

- D-ribulose 5-phosphate(2-) -> 3,4-dihydroxy-2-butanone 4-phosphate + Formate + H+ in the cytosol. 3,4-Dihydroxy-2-butanone-4-phosphate synthase (EC 4.1.99.12), encoded by (ERR2221281.contigs.RAST.CDS.3314 or ERR2221281.contigs.RAST.CDS.828) and (ERR2221281.contigs.RAST.CDS.3314 or ERR2221281.contigs.RAST.CDS.828).
- 4-(1-D-Ribitylamino)-5-aminouracil + 3,4-dihydroxy-2-butanone 4-phosphate -> 6,7-Dimethyl-8-(1-D-ribityl)lumazine + 2 H2O + phosphate in the cytosol. riboflavin synthase (EC 2.5.1.9), encoded by ERR2221281.contigs.RAST.CDS.1248.
- 2 6,7-Dimethyl-8-(1-D-ribityl)lumazine -> 4-(1-D-Ribitylamino)-5-aminouracil + Riboflavin in the cytosol. riboflavin synthase (EC 2.5.1.9), encoded by ERR2221281.contigs.RAST.CDS.2854.
- ATP + Riboflavin -> ADP + FMN + H+ in the cytosol. Riboflavin Kinase (EC 2.7.1.26), encoded by ERR2221281.contigs.RAST.CDS.360 and ERR2221281.contigs.RAST.CDS.360.
- ATP + FMN + H+ -> FAD + Diphosphate in the cytosol. FMN Adenylyltransferase (EC 2.7.7.2), encoded by ERR2221281.contigs.RAST.CDS.360 and ERR2221281.contigs.RAST.CDS.360.
- 4 Fe2+ + 4 H+ + O2 -> 4 Fe3+ + 2 H2O in the cytosol. Ferroxidase (EC 1.16.3.1), encoded by ERR2221281.contigs.RAST.CDS.2310.
- GTP + 3 H2O -> 2,5-Diamino-6-hydroxy-4-(5-phosphoribosylamino)-pyrimidine + Formate + 2 H+ + Diphosphate in the cytosol. GTP cyclohydrolase II (EC 3.5.4.25), encoded by ERR2221281.contigs.RAST.CDS.3314 or ERR2221281.contigs.RAST.CDS.828.
- 2,5-Diamino-6-hydroxy-4-(5-phosphoribosylamino)-pyrimidine + H2O + H+ -> 5-Amino-6-(5-phosphoribosylamino)uracil + Ammonium in the cytosol. diaminohydroxyphosphoribosylaminopyrimidine deaminase (EC 3.5.4.26), encoded by ERR2221281.contigs.RAST.CDS.117 and ERR2221281.contigs.RAST.CDS.117.
- 5-Amino-6-(5-phosphoribosylamino)uracil + H+ + NADPH -> 5-Amino-6-(5-phosphoribitylamino)uracil + NADP+ in the cytosol. 5-amino-6-(5-phosphoribosylamino)uracil reductase (EC 1.1.1.193), encoded by ERR2221281.contigs.RAST.CDS.117.
- 5-Amino-6-(5-phosphoribitylamino)uracil + H2O -> 4-(1-D-Ribitylamino)-5-aminouracil + phosphate in the cytosol. pyrimidine phosphatase (EC 3.1.3.-), no gene assigned.
- ATP + GTP -> AMP + Guanosine 3-diphosphate 5-triphosphate + H+ in the cytosol. GTP diphosphokinase (EC 2.7.6.5), encoded by ERR2221281.contigs.RAST.CDS.1154 or ERR2221281.contigs.RAST.CDS.3138.
- H2O + NMN -> phosphate + N-Ribosylnicotinamide in the cytosol. 5-Nucleotidase (dTMP) (EC 3.1.3.35, 3.1.3.5, 3.1.3.89), encoded by ERR2221281.contigs.RAST.CDS.2797 or ERR2221281.contigs.RAST.CDS.773 or ERR2221281.contigs.RAST.CDS.774.

Genes: ERR2221281.contigs.RAST.CDS.117, ERR2221281.contigs.RAST.CDS.3314, ERR2221281.contigs.RAST.CDS.828, ERR2221281.contigs.RAST.CDS.2310, ERR2221281.contigs.RAST.CDS.360, ERR2221281.contigs.RAST.CDS.1154, ERR2221281.contigs.RAST.CDS.3138, ERR2221281.contigs.RAST.CDS.2797, ERR2221281.contigs.RAST.CDS.773, ERR2221281.contigs.RAST.CDS.774, ERR2221281.contigs.RAST.CDS.1248, ERR2221281.contigs.RAST.CDS.2854

Subsystem: Vitamin B2 metabolism